Protein biosynthesis > organelle machinery > translation initiation > initiation factor (IF-2)
Eucalyptus grandis, MapMan bin assignment (PLAZA 5.0)

Identifier: 17.7.3.3
Parent bin: Protein biosynthesis > organelle machinery > translation initiation

Genes assigned to this bin (3):
- LOC104448652 (translation initiation factor IF-2, chloroplastic)
- LOC104433876 (translation initiation factor IF-2)
- LOC104441686 (translation initiation factor IF-2)
